AGORA2 Lachnospiraceae nov ERR1022389: Valine, leucine, and isoleucine metabolism
Organism: Lachnospiraceae nov ERR1022389
23 reactions and 20 genes.
Reactions are grouped by the subsystem they have in other AGORA2 strains.

1. (R)-2,3-Dihydroxy-3-methylpentanoate:NADP+ oxidoreductase, EC 1.1.1.86
   (R)-2,3-Dihydroxy-3-methylpentanoate + NADP+ ⇌ (R)-3-Hydroxy-3-methyl-2-oxopentanoate + H+ + NADPH  (cytoplasm)
   Genes: ERR1022389.contigs.RAST.CDS.2012

2. (S)-2-Aceto-2-hydroxybutanoate isomerase, EC 1.1.1.86, 5.4.99.3
   (S)-2-Aceto-2-hydroxybutanoate ⇌ (R)-3-Hydroxy-3-methyl-2-oxopentanoate  (cytoplasm)
   Genes: ERR1022389.contigs.RAST.CDS.2012

3. acyl-CoA dehydrogenase (Isobutiryl-CoA), EC 1.3.8.1
   2 isobutyryl-CoA(4-) + O2 → 2 2-Methylprop-2-enoyl-CoA + 2 H2O  (cytoplasm)
   Genes: ERR1022389.contigs.RAST.CDS.2352

4. dihydroxy-acid dehydratase (2,3-dihydroxy-3-methylbutanoate), EC 4.2.1.9
   (R)-2,3-Dihydroxy-3-methylbutanoate → 3-methyl-2-oxobutanoate + H2O  (cytoplasm)
   Genes: ERR1022389.contigs.RAST.CDS.4718 or ERR1022389.contigs.RAST.CDS.3230

5. 3-methyl-2-oxobutanoate synthase, EC 2.3.3.13, 4.1.3.12
   3-Carboxy-3-hydroxy-4-methylpentanoate + CoA + H+ ⇌ 3-methyl-2-oxobutanoate + Acetyl-CoA + H2O  (cytoplasm)
   Genes: ERR1022389.contigs.RAST.CDS.1183 or ERR1022389.contigs.RAST.CDS.3328 or ERR1022389.contigs.RAST.CDS.1184 or ERR1022389.contigs.RAST.CDS.2897

6. Valine Transaminase, EC 2.6.1.42, 2.6.1.6
   2-Oxoglutarate + L-valine ⇌ 3-methyl-2-oxobutanoate + L-glutamate  (cytoplasm)
   Genes: ERR1022389.contigs.RAST.CDS.2554

7. Isoleucine Transaminase, EC 2.6.1.42
   2-Oxoglutarate + L-isoleucine ⇌ 3-methyl-2-oxopentanoate + L-glutamate  (cytoplasm)
   Genes: ERR1022389.contigs.RAST.CDS.2554

8. 2-oxoisovalerate dehydrogenase (acylating; 3-methyl-2-oxopentanoate), EC 1.2.1.25
   3-methyl-2-oxopentanoate + CoA + NAD+ → 2-methylbutanoyl-CoA(4-) + CO2 + NADH  (cytoplasm)

9. (S)-2-methylbutanoyl-CoA:oxygen 2,3-oxidoreductase, EC 1.3.8.1
   2 2-methylbutanoyl-CoA(4-) + O2 → 2 2-methylcrotonoyl-CoA(4-) + 2 H2O  (cytoplasm)
   Genes: ERR1022389.contigs.RAST.CDS.2352

10. Leucine Transaminase, EC 2.6.1.42, 2.6.1.6, 2.6.1.67
   2-Oxoglutarate + L-leucine ⇌ 4-methyl-2-oxopentanoate + L-glutamate  (cytoplasm)
   Genes: ERR1022389.contigs.RAST.CDS.2554

11. 2-oxoisovalerate dehydrogenase (acylating; 4-methyl-2-oxopentaoate), EC 1.2.1.25
   4-methyl-2-oxopentanoate + CoA + NAD+ ⇌ CO2 + Isovaleryl-CoA + NADH  (cytoplasm)

12. Dihydroxy-acid dehydratase (2,3-dihydroxy-3-methylpentanoate), EC 4.2.1.9
   (R)-2,3-Dihydroxy-3-methylpentanoate → 3-methyl-2-oxopentanoate + H2O  (cytoplasm)
   Genes: ERR1022389.contigs.RAST.CDS.4718 or ERR1022389.contigs.RAST.CDS.3230

13. 3 hydroxyisobutyrate dehydrogenase, EC 1.1.1.31
   3-hydroxy-2-methylpropanoate + NAD+ → 2-methyl-3-oxopropanoate + H+ + NADH  (cytoplasm)
   Genes: ERR1022389.contigs.RAST.CDS.2353

14. 3-isopropylmalate dehydrogenase (EC 1.1.1.85)
   3-Carboxy-2-hydroxy-4-methylpentanoate + NAD+ ⇌ 3-Carboxy-4-methyl-2-oxopentanoate + H+ + NADH  (cytoplasm)
   Genes: ERR1022389.contigs.RAST.CDS.1182 or ERR1022389.contigs.RAST.CDS.4717

15. 3-isopropylmalate dehydratase, EC 4.2.1.33
   3-Carboxy-2-hydroxy-4-methylpentanoate ⇌ 2-Isopropylmaleate + H2O  (cytoplasm)
   Genes: ERR1022389.contigs.RAST.CDS.4737 or ERR1022389.contigs.RAST.CDS.1181 or ERR1022389.contigs.RAST.CDS.4736 or ((ERR1022389.contigs.RAST.CDS.1181 or ERR1022389.contigs.RAST.CDS.4736) and ERR1022389.contigs.RAST.CDS.4737)

16. 2-isopropylmalate hydratase, EC 4.2.1.33
   2-Isopropylmaleate + H2O ⇌ 3-Carboxy-3-hydroxy-4-methylpentanoate  (cytoplasm)
   Genes: ERR1022389.contigs.RAST.CDS.4737 or ERR1022389.contigs.RAST.CDS.1181 or ERR1022389.contigs.RAST.CDS.4736 or ((ERR1022389.contigs.RAST.CDS.1181 or ERR1022389.contigs.RAST.CDS.4736) and ERR1022389.contigs.RAST.CDS.4737)

17. ketol-acid reductoisomerase (2,3-dihydroxy-3-methylbutanoate), EC 1.1.1.86
   (R)-2,3-Dihydroxy-3-methylbutanoate + NADP+ ⇌ (S)-2-Acetolactate + H+ + NADPH  (cytoplasm)
   Genes: ERR1022389.contigs.RAST.CDS.2012

18. 2-Acetolactate pyruvate-lyase (carboxylating), EC 2.2.1.6
   (S)-2-Acetolactate + Thiamine diphosphate ⇌ Hydroxy ethyl Thiamin diphosphate + Pyruvate  (cytoplasm)
   Genes: (ERR1022389.contigs.RAST.CDS.2014 or ERR1022389.contigs.RAST.CDS.2013) and (ERR1022389.contigs.RAST.CDS.4719 or ERR1022389.contigs.RAST.CDS.2015)

19. (S)-2-Aceto-2-hydroxybutanoate pyruvate-lyase (carboxylating), EC 2.2.1.6
   2-Oxobutanoate + Hydroxy ethyl Thiamin diphosphate ⇌ (S)-2-Aceto-2-hydroxybutanoate + Thiamine diphosphate  (cytoplasm)
   Genes: (ERR1022389.contigs.RAST.CDS.2013 or ERR1022389.contigs.RAST.CDS.2014) and (ERR1022389.contigs.RAST.CDS.4719 or ERR1022389.contigs.RAST.CDS.2015)

20. pyruvatethiamin diphosphate acetaldehydetransferase, EC 2.2.1.6
   H+ + Pyruvate + Thiamine diphosphate → CO2 + Hydroxy ethyl Thiamin diphosphate  (cytoplasm)
   Genes: (ERR1022389.contigs.RAST.CDS.2014 or ERR1022389.contigs.RAST.CDS.2013) and (ERR1022389.contigs.RAST.CDS.2015 or ERR1022389.contigs.RAST.CDS.4719)

21. (S)-2-Acetolactate isomerase, EC 5.4.99.3, 1.1.1.86
   (S)-2-Acetolactate ⇌ 2-Oxo-3-hydroxyisovalerate  (cytoplasm)
   Genes: ERR1022389.contigs.RAST.CDS.2012

22. ketol-acid reductoisomerase (2,3-dihydroxy-3-methylbutanoate), EC 1.1.1.86
   (R)-2,3-Dihydroxy-3-methylbutanoate + NADP+ ⇌ 2-Oxo-3-hydroxyisovalerate + H+ + NADPH  (cytoplasm)
   Genes: ERR1022389.contigs.RAST.CDS.2012

23. 2-Methylacetyl-CoA thiolase, EC 2.3.1.16
   2-methylacetoacetyl-CoA(4-) + CoA → Acetyl-CoA + Propanoyl-CoA  (cytoplasm)
   Genes: ERR1022389.contigs.RAST.CDS.2355